L-serine biosynthesis in Heyndrickxia sporothermodurans

Class: Amino-acid biosynthesis. Proteins placed by automatic annotation (unreviewed entries).

Sub-pathway: L-serine from 3-phospho-D-glycerate
Step 1 of 3: phosphoglycerate dehydrogenase (EC 1.1.1.95); 2-oxoglutarate reductase (EC 1.1.1.399). Genes: B4102_1791 (A0A150LGK5)
  (2R)-3-phosphoglycerate + NAD(+) = 3-phosphooxypyruvate + NADH + H(+) [RHEA:12641]
  (R)-2-hydroxyglutarate + NAD(+) = 2-oxoglutarate + NADH + H(+) [RHEA:49612]
